One subsystem of 2766967.3 (emmamglass/ProbioticsAndWomensHealth), a genome-scale metabolic model of Eikenella glucosivorans: 4 reactions and 3 genes.
The model file names no subsystems; reactions are grouped by the subsystem or pathway that their identifiers have in BiGG, VMH, KEGG or MetaCyc, so a group may be only a fragment of its pathway.
Gene identifiers with a prefix, such as ecor:SAMEA4412678_2099, appear to be sequence matches in KEGG and can belong to other species.

1. S-Adenosyl-L-Methionine:Malonyl-Coa O-Methyltransferase, EC 2.1.1.197
   S-Adenosyl-L-methionine + Malonyl-CoA ⇌ Malonyl-CoA methyl ester + S-Adenosyl-homocysteine  (cytosol)
   Genes: ecor:SAMEA4412678_2099

2. Biotin:CoA ligase (AMP-forming), EC 6.2.1.11, 6.3.4.10, 6.3.4.11
   BIOT + ATP → Biotinyl-5-AMP + PPi  (cytosol)
   Genes: eex:EZJ17_00220

3. Biotinyl-5'-AMP:apo-[carboxylase] ligase (AMP-forming), EC 6.3.4.10, 6.3.4.11, 6.3.4.15
   Apo-[carboxylase] + Biotinyl-5-AMP ⇌ AMP + 2 H+ + Holo-[carboxylase]  (cytosol)
   Genes: eex:EZJ17_00220

4. Pimelyl-[Acyl-Carrier Protein] Methyl Ester Hydrolase, EC 3.1.1.85
   O-[S-(6-methoxycarbonylhexanoyl)pantetheine-4'-phosphoryl]-L-serine(1-) residue + H2O ⇌ 7-Hydroxy-7-oxoheptanoyl-[acyl-carrier protein] + Methanol  (cytosol)
   Genes: ecor:SAMEA4412678_2100

Genes: ecor:SAMEA4412678_2099, eex:EZJ17_00220, ecor:SAMEA4412678_2100

Subsystem: Biotin metabolism